Gut microbiome atlas model msp_0624: Reactions with no subsystem (part 3 of 3)
Organism: unclassified Ruminococcaceae (metagenomic species pangenome msp_0624)
468 reactions.

316. n-alkanal:NADP+ 2-oxidoreductase, EC 1.3.1.74
   NADP + n-Alkanal <-> NADPH + H+ + Alk-2-enal  (cytosol)

317. FAD AMP-lyase (cyclic-FMN-forming), EC 4.6.1.15
   AMP + Riboflavin cyclic-4',5'-phosphate -> FAD  (cytosol)

318. rxn07846, EC 4.6.1.-
   2 GTP <-> 2 PPi + cdiGMP  (cytosol)

319. 3-oxoacyl-[acyl-carrier-protein] reductase (n-C12:1), EC 1.1.1.100
   NADPH + H+ + 3-oxo-cis-dodec-5-enoyl-[acyl-carrier protein] -> NADP + (R)-3-hydroxy-cis-dodec-5-enoyl-[acyl-carrier protein]  (cytosol)

320. 3-oxoacyl-[acyl-carrier-protein] reductase (n-C14:1), EC 1.1.1.100
   NADPH + H+ + 3-oxo-cis-myristol-7-eoyl-[acyl-carrier protein] -> NADP + (R)-3-hydroxy-cis-myristol-7-eoyl-[acyl-carrier protein]  (cytosol)

321. 3-oxoacyl-[acyl-carrier-protein] reductase (n-C16:1), EC 1.1.1.100
   NADPH + H+ + 3-oxo-cis-palm-9-eoyl-[acyl-carrier protein] -> NADP + (R)-3-hydroxy-cis-palm-9-eoyl-[acyl-carrier protein]  (cytosol)

322. 3-oxoacyl-[acyl-carrier-protein] reductase (n-C18:0), EC 1.1.1.100
   NADPH + H+ + 3-Oxooctadecanoyl-[acyl-carrier protein] -> NADP + R-3-Hydroxyoctadecanoyl-acyl-carrierprotein-  (cytosol)

323. 3-oxoacyl-[acyl-carrier-protein] reductase (n-C18:1), EC 1.1.1.100
   NADPH + H+ + 3-oxo-cis-vacc-11-enoyl-[acyl-carrier protein] -> NADP + (R)-3-hydroxy-cis-vacc-11-enoyl-[acyl-carrier protein]  (cytosol)

324. 3-oxoacyl-[acyl-carrier-protein] reductase (n-C4:0), EC 1.1.1.100
   NADPH + H+ + Acetoacetyl-ACP -> NADP + (R)-3-Hydroxyacyl-[acyl-carrier protein]  (cytosol)

325. allantoate amidohydrolase, EC 3.5.3.9
   2 H2O + 2 H+ + Allantoate -> CO2 + 2 NH3 + Ureidoglycolate  (cytosol)

326. Biotin synthase, EC 2.8.1.6
   S-Adenosyl-L-methionine + S + Dethiobiotin -> L-Methionine + H+ + BIOT + 5'-Deoxyadenosine  (cytosol)

327. diacylglycerol kinase (n-C12:0), EC 2.7.1.107
   ATP + 1,2-Diacyl-sn-glycerol didodecanoyl -> ADP + 1,2-didodecanoyl-sn-glycerol 3-phosphate  (cytosol)

328. diacylglycerol kinase (n-C14:0), EC 2.7.1.107
   ATP + 1,2-Diacyl-sn-glycerol ditetradecanoyl -> ADP + 1,2-ditetradecanoyl-sn-glycerol 3-phosphate  (cytosol)

329. diacylglycerol kinase (n-C14:1), EC 2.7.1.107
   ATP + 1,2-Diacyl-sn-glycerol ditetradec-7-enoyl -> ADP + 1,2-ditetradec-7-enoyl-sn-glycerol 3-phosphate  (cytosol)

330. diacylglycerol kinase (n-C16:0), EC 2.7.1.107
   ATP + 1,2-Diacyl-sn-glycerol dihexadecanoyl -> ADP + 1,2-dihexadecanoyl-sn-glycerol 3-phosphate  (cytosol)

331. diacylglycerol kinase (n-C16:1), EC 2.7.1.107
   ATP + 1,2-Diacyl-sn-glycerol dihexadec-9-enoyl -> ADP + 1,2-dihexadec-9-enoyl-sn-glycerol 3-phosphate  (cytosol)

332. diacylglycerol kinase (n-C18:0), EC 2.7.1.107
   ATP + 1,2-Diacyl-sn-glycerol dioctadecanoyl -> ADP + 1,2-dioctadecanoyl-sn-glycerol 3-phosphate  (cytosol)

333. diacylglycerol kinase (n-C18:1), EC 2.7.1.107
   ATP + 1,2-Diacyl-sn-glycerol dioctadec-11-enoyl -> ADP + 1,2-dioctadec-11-enoyl-sn-glycerol 3-phosphate  (cytosol)

334. enoyl-[acyl-carrier-protein] reductase (NADH) (n-C12:1), EC 1.3.1.9
   NADH + H+ + trans-3-cis-5-dodecenoyl-[acyl-carrier protein] -> NAD + cis-dodec-5-enoyl-[acyl-carrier protein]  (cytosol)

335. enoyl-[acyl-carrier-protein] reductase (NADH) (n-C14:1), EC 1.3.1.9
   NADH + H+ + trans-3-cis-7-myristoleoyl-[acyl-carrier protein] -> NAD + Tetradecenoyl-ACP  (cytosol)

336. enoyl-[acyl-carrier-protein] reductase (NADH) (n-C16:1), EC 1.3.1.9
   NADH + H+ + trans-3-cis-9-palmitoleoyl-[acyl-carrier protein] -> NAD + Hexadecenoyl-ACP  (cytosol)

337. enoyl-[acyl-carrier-protein] reductase (NADH) (n-C18:0), EC 1.3.1.9
   NADH + H+ + trans-octadec-2-enoyl-[acyl-carrier protein] -> NAD + Octadecanoyl-ACP  (cytosol)

338. enoyl-[acyl-carrier-protein] reductase (NADH) (n-C18:1), EC 1.3.1.9
   NADH + H+ + trans-3-cis-11-vacceoyl-[acyl-carrier protein] -> NAD + Octadecenoyl-ACP  (cytosol)

339. fatty-acid-CoA ligase (decanoate transport via vectoral Co-A coupling), EC 6.2.1.3
   ATP + CoA + H+ + Decanoate -> PPi + AMP + Decanoyl-CoA  (cytosol)

340. fatty-acid-CoA ligase (hexanoate transport via vectoral Co-A coupling), EC 6.2.1.3
   ATP + CoA + H+ + Hexanoate -> PPi + AMP + Hexanoyl-CoA  (cytosol)

341. fatty-acid-CoA ligase (octanoate transport via vectoral Co-A coupling), EC 6.2.1.3
   ATP + CoA + H+ + octanoate -> PPi + AMP + Octanoyl-CoA  (cytosol)

342. Glycerophosphodiester phosphodiesterase (Glycerophosphoserine), EC 3.1.4.46
   H2O + Glycerophosphoserine -> L-Serine + Glycerol-3-phosphate  (cytosol)

343. Phosphatidylserine syntase (Ecoli), EC 2.7.8.8
   L-Serine + CDP-diacylglycerol -> CMP + phosphatidylserine (Ecoli)  (cytosol)

344. Phosphatidylserine decarboxylase (Ecoli), EC 4.1.1.65
   H+ + phosphatidylserine (Ecoli) -> CO2 + Phosphatidylethanolamine (Ecoli)  (cytosol)

345. Lysophospholipase L1 (2-acylglycerophosphoethanolamine, n-C12:0) (periplasm), EC 3.1.1.5
   H2O + 1-Acyl-sn-glycero-3-phosphoethanolamine dodecanoyl -> H+ + Glycerophosphoethanolamine + ddca  (cytosol)

346. Lysophospholipase L1 (2-acylglycerophosphoethanolamine, n-C14:0) (periplasm), EC 3.1.1.5
   H2O + 1-Acyl-sn-glycero-3-phosphoethanolamine tetradecanoyl -> H+ + Glycerophosphoethanolamine + Myristic acid  (cytosol)

347. Lysophospholipase L1 (2-acylglycerophosphoethanolamine, n-C14:1) (periplasm), EC 3.1.1.5
   H2O + 1-Acyl-sn-glycero-3-phosphoethanolamine tetradec-7-enoyl -> H+ + Glycerophosphoethanolamine + tetradecenoate  (cytosol)

348. Lysophospholipase L1 (2-acylglycerophosphoethanolamine, n-C16:0) (periplasm), EC 3.1.1.5
   H2O + 1-Acyl-sn-glycero-3-phosphoethanolamine hexadecanoyl -> H+ + Palmitate + Glycerophosphoethanolamine  (cytosol)

349. Lysophospholipase L1 (2-acylglycerophosphoethanolamine, n-C16:1) (periplasm), EC 3.1.1.5
   H2O + 1-Acyl-sn-glycero-3-phosphoethanolamine hexadec-9-enoyl -> H+ + Glycerophosphoethanolamine + hexadecenoate  (cytosol)

350. Lysophospholipase L1 (2-acylglycerophosphoethanolamine, n-C18:0) (periplasm), EC 3.1.1.5
   H2O + H+ + L-2-Lysophosphatidylethanolamine -> Glycerophosphoethanolamine + ocdca  (cytosol)

351. Lysophospholipase L1 (2-acylglycerophosphoethanolamine, n-C18:1) (periplasm), EC 3.1.1.5
   H2O + L-2-Lysophosphatidylethanolamine -> H+ + Glycerophosphoethanolamine + octadecenoate  (cytosol)

352. Lysophospholipase L1 (2-acylglycerophosphoglycerol, n-C12:0) (periplasm), EC 3.1.1.5
   H2O + 1-Acyl-sn-glycero-3-phosphoglycerol dodecanoyl -> H+ + ddca + Glycerophosphoglycerol  (cytosol)

353. Glycerophosphodiester phosphodiesterase (Glycerophosphoglycerol), EC 3.1.4.46
   H2O + Glycerophosphoglycerol -> Glycerol-3-phosphate + Glycerol  (cytosol)

354. Lysophospholipase L1 (2-acylglycerophosphoglycerol, n-C14:0) (periplasm), EC 3.1.1.5
   H2O + 1-Acyl-sn-glycero-3-phosphoglycerol tetradecanoyl -> H+ + Glycerophosphoglycerol + Myristic acid  (cytosol)

355. Lysophospholipase L1 (2-acylglycerophosphoglycerol, n-C14:1) (periplasm), EC 3.1.1.5
   H2O + 1-Acyl-sn-glycero-3-phosphoglycerol tetradec-7-enoyl -> H+ + Glycerophosphoglycerol + tetradecenoate  (cytosol)

356. Lysophospholipase L1 (2-acylglycerophosphoglycerol, n-C16:0) (periplasm), EC 3.1.1.5
   H2O + 1-Acyl-sn-glycero-3-phosphoglycerol hexadecanoyl -> H+ + Palmitate + Glycerophosphoglycerol  (cytosol)

357. Lysophospholipase L1 (2-acylglycerophosphoglycerol, n-C16:1) (periplasm), EC 3.1.1.5
   H2O + 1-Acyl-sn-glycero-3-phosphoglycerol hexadec-9-enoyl -> H+ + Glycerophosphoglycerol + hexadecenoate  (cytosol)

358. Lysophospholipase L1 (2-acylglycerophosphoglycerol, n-C18:0) (periplasm), EC 3.1.1.5
   H2O + 1-Acyl-sn-glycero-3-phosphoglycerol octadecanoyl -> H+ + ocdca + Glycerophosphoglycerol  (cytosol)

359. Lysophospholipase L1 (2-acylglycerophosphoglycerol, n-C18:1) (periplasm), EC 3.1.1.5
   H2O + 1-Acyl-sn-glycero-3-phosphoglycerol octadec-11-enoyl -> H+ + Glycerophosphoglycerol + octadecenoate  (cytosol)

360. Lysophospholipase L2 (2-acylglycerophosphotidate, n-C12:0), EC 3.1.1.5
   H2O + 2-dodecanoyl-sn-glycerol 3-phosphate -> H+ + Glycerol-3-phosphate + ddca  (cytosol)

361. Lysophospholipase L2 (2-acylglycerophosphotidate, n-C14:0), EC 3.1.1.5
   H2O + 2-tetradecanoyl-sn-glycerol 3-phosphate -> H+ + Glycerol-3-phosphate + Myristic acid  (cytosol)

362. Lysophospholipase L2 (2-acylglycerophosphotidate, n-C14:1), EC 3.1.1.5
   H2O + 2-tetradec-7-enoyl-sn-glycerol 3-phosphate -> H+ + Glycerol-3-phosphate + tetradecenoate  (cytosol)

363. Lysophospholipase L2 (2-acylglycerophosphotidate, n-C16:0), EC 3.1.1.5
   H2O + 2-hexadecanoyl-sn-glycerol 3-phosphate -> H+ + Glycerol-3-phosphate + Palmitate  (cytosol)

364. Lysophospholipase L2 (2-acylglycerophosphotidate, n-C16:1), EC 3.1.1.5
   H2O + 2-hexadec-9-enoyl-sn-glycerol 3-phosphate -> H+ + Glycerol-3-phosphate + hexadecenoate  (cytosol)

365. Lysophospholipase L2 (2-acylglycerophosphotidate, n-C18:0), EC 3.1.1.5
   H2O + 2-octadecanoyl-sn-glycerol 3-phosphate -> H+ + Glycerol-3-phosphate + ocdca  (cytosol)

366. Lysophospholipase L2 (2-acylglycerophosphotidate, n-C18:1), EC 3.1.1.5
   H2O + 2-octadec-11-enoyl-sn-glycerol 3-phosphate -> H+ + Glycerol-3-phosphate + octadecenoate  (cytosol)

367. Lysophospholipase L2 (2-acylglycerophosphoethanolamine, n-C12:0), EC 3.1.1.5
   H2O + 2-Acyl-sn-glycero-3-phosphoethanolamine dodecanoyl -> H+ + Glycerophosphoethanolamine + ddca  (cytosol)

368. Lysophospholipase L2 (2-acylglycerophosphoethanolamine, n-C14:0), EC 3.1.1.5
   H2O + 2-Acyl-sn-glycero-3-phosphoethanolamine tetradecanoyl -> H+ + Glycerophosphoethanolamine + Myristic acid  (cytosol)

369. Lysophospholipase L2 (2-acylglycerophosphoethanolamine, n-C14:1), EC 3.1.1.5
   H2O + 2-Acyl-sn-glycero-3-phosphoethanolamine tetradec-7-enoyl -> H+ + Glycerophosphoethanolamine + tetradecenoate  (cytosol)

370. Lysophospholipase L2 (2-acylglycerophosphoethanolamine, n-C16:0), EC 3.1.1.5
   H2O + 2-Acyl-sn-glycero-3-phosphoethanolamine (n-C16:0) -> H+ + Palmitate + Glycerophosphoethanolamine  (cytosol)

371. Lysophospholipase L2 (2-acylglycerophosphoethanolamine, n-C16:1), EC 3.1.1.5
   H2O + 2-Acyl-sn-glycero-3-phosphoethanolamine hexadec-9-enoyl -> H+ + Glycerophosphoethanolamine + hexadecenoate  (cytosol)

372. Lysophospholipase L2 (2-acylglycerophosphoethanolamine, n-C18:0), EC 3.1.1.5
   H2O + 2-Acyl-sn-glycero-3-phosphoethanolamine (n-C18:0) -> H+ + Glycerophosphoethanolamine + ocdca  (cytosol)

373. Lysophospholipase L2 (2-acylglycerophosphoethanolamine, n-C18:1), EC 3.1.1.5
   H2O + 2-Acyl-sn-glycero-3-phosphoethanolamine octadec-11-enoyl -> H+ + Glycerophosphoethanolamine + octadecenoate  (cytosol)

374. Lysophospholipase L2 (2-acylglycerophosphoglycerol, n-C12:0), EC 3.1.1.5
   H2O + 2-Acyl-sn-glycero-3-phosphoglycerol dodecanoyl -> H+ + ddca + Glycerophosphoglycerol  (cytosol)

375. Lysophospholipase L2 (2-acylglycerophosphoglycerol, n-C14:0), EC 3.1.1.5
   H2O + 2-Acyl-sn-glycero-3-phosphoglycerol tetradecanoyl -> H+ + Glycerophosphoglycerol + Myristic acid  (cytosol)

376. Lysophospholipase L2 (2-acylglycerophosphoglycerol, n-C14:1), EC 3.1.1.5
   H2O + 2-Acyl-sn-glycero-3-phosphoglycerol tetradec-7-enoyl -> H+ + Glycerophosphoglycerol + tetradecenoate  (cytosol)

377. Lysophospholipase L2 (2-acylglycerophosphoglycerol, n-C16:0), EC 3.1.1.5
   H2O + 2-Acyl-sn-glycero-3-phosphoglycerol hexadecanoyl -> H+ + Palmitate + Glycerophosphoglycerol  (cytosol)

378. Lysophospholipase L2 (2-acylglycerophosphoglycerol, n-C16:1), EC 3.1.1.5
   H2O + 2-Acyl-sn-glycero-3-phosphoglycerol hexadec-9-enoyl -> H+ + Glycerophosphoglycerol + hexadecenoate  (cytosol)

379. Lysophospholipase L2 (2-acylglycerophosphoglycerol, n-C18:0), EC 3.1.1.5
   H2O + 2-Acyl-sn-glycero-3-phosphoglycerol octadecanoyl -> H+ + ocdca + Glycerophosphoglycerol  (cytosol)

380. Lysophospholipase L2 (2-acylglycerophosphoglycerol, n-C18:1), EC 3.1.1.5
   H2O + 2-Acyl-sn-glycero-3-phosphoglycerol octadec-11-enoyl -> H+ + Glycerophosphoglycerol + octadecenoate  (cytosol)

381. Lysyl-tRNA synthetase, EC 6.1.1.6
   ATP + L-Lysine + H+ + tRNA(Lys) -> PPi + AMP + L-Lysine-tRNA (Lys)  (cytosol)

382. murein L,D-carboxypeptidase (murein5px4p) (periplasm), EC 3.4.17.13
   H2O + two disacharide linked murein units, pentapeptide crosslinked tetrapeptide (A2pm->D-ala) (middle of chain) <-> Ala-Ala + two disacharide linked murein units, tripeptide crosslinked tetrapeptide (A2pm->D-ala) (middle of chain)  (cytosol)

383. murein L,D-carboxypeptidase (murein5p5p) (periplasm), EC 3.4.17.13
   H2O + two linked disacharide pentapeptide murein units (uncrosslinked, middle of chain) <-> Ala-Ala + two linked disacharide pentapeptide and tripeptide murein units (uncrosslinked, middle of chain)  (cytosol)

384. 5'-nucleotidase (dIMP), EC 3.1.3.5
   H2O + dIMP -> Phosphate + H+ + Deoxyinosine  (cytosol)

385. Nucleoside triphosphate tripolyhydrolase, EC 3.1.5.1
   H2O + GTP -> H+ + Guanosine + Triphosphate  (cytosol)

386. UDP-N-acetyl-D-glucosamine pyrophosphohydrolase (periplasm), EC 3.6.1.45
   H2O + UDP-N-acetylglucosamine -> UMP + N-Acetyl-D-glucosamine1-phosphate  (cytosol)

387. UDPgalactose pyrophosphohydrolase, EC 3.6.1.45
   H2O + UDP-galactose -> UMP + D-Galactose 1-phosphate  (cytosol)

388. UDP-D-glucuronate pyrophosphohydrolase (periplasm), EC 3.6.1.45
   H2O + UDPglucuronate -> UMP + D-Glucuronate 1-phosphate  (cytosol)

389. L-sorbitol dehydrogenase (L-sorbose-producing), EC 1.1.1.14
   NADH + H+ + L-Sorbose -> NAD + D-Gulitol  (cytosol)

390. 1,4-alpha-glucan branching enzyme, EC 2.4.1.18
   Amylose <-> Glycogen  (cytosol)

391. cpd00155 phosphorylase, EC 2.4.1.1
   Phosphate + H+ + Glycogen <-> Glucose-1-phosphate + glycogen(n-1)  (cytosol)

392. glycogen phosphorylase, EC 2.4.1.1
   Phosphate + H+ + branching glycogen <-> Glucose-1-phosphate + glycogen(n-1)branch  (cytosol)

393. glycogen synthase (ADPGlc), EC 2.4.1.21
   ADPglucose + glycogen(n-1) <-> ADP + Glycogen  (cytosol)

394. 1,4-alpha-glucan branching enzyme (glycogen -> bglycogen), EC 2.4.1.18
   Glycogen <-> branching glycogen  (cytosol)

395. glutamate-5-semialdehyde dehydrogenase, EC 1.2.1.41
   NADH + L-Glutamyl 5-phosphate <-> NAD + Phosphate + L-Glutamate5-semialdehyde  (cytosol)

396. fatty-acid--CoA ligase (n-C26:0), peroxisomal, EC 6.2.1.3
   ATP + CoA + H+ + hexacosanoate -> PPi + AMP + Hexacosanoyl-CoA  (cytosol)

397. fatty-acid--CoA ligase (n-C24:0), peroxisomal, EC 6.2.1.3
   ATP + CoA + H+ + tetracosanoate -> PPi + AMP + Lignoceroyl-CoA  (cytosol)

398. fatty-acid--CoA ligase (octadecynoate), EC 6.2.1.3
   ATP + CoA + H+ + octadecynoate -> PPi + AMP + Octadecynoyl-CoA  (cytosol)

399. biotin synthase, EC 2.8.1.6
   S + Dethiobiotin -> 2 H+ + BIOT  (cytosol)

400. C-3 sterol dehydrogenase (zymosterol), EC 5.3.3.1
   NAD + zymosterol intermediate 1 <-> NADH + CO2 + zymosterol intermediate 2  (cytosol)

401. C-3 sterol dehydrogenase (4-methylzymosterol), EC 5.3.3.1
   NAD + intermediate-methylzymosterol-I <-> NADH + CO2 + intermediate-methylzymosterol-II  (cytosol)

402. 4-amino-5-hydroxymethyl-2-methylpyrimidine synthetase
   AIR -> Phosphate + Glycolaldehyde + Toxopyrimidine  (cytosol)

403. cytosine 5-methyltransferase, EC 2.1.1.37
   S-Adenosyl-L-methionine + Cytosine -> S-Adenosyl-homocysteine + H+ + 5-Methylcytosine  (cytosol)

404. alpha-amylase, EC 3.2.1.1
   Starch <-> Dextrin  (cytosol)

405. alpha-N-arabinofuranosidase, EC 3.2.1.55
   2 H2O + Arabinan <-> 3 L-Arabinose  (cytosol)

406. D-threo-Aldose:NAD+ 1-oxidoreductase, EC 1.1.1.122
   NAD + L-Arabinose <-> NADH + H+ + L-Arabinono-1,5-lactone  (cytosol)

407. xylan 1,4-beta-xylosidase, EC 3.2.1.37
   H2O + 1,4-beta-D-Xylan <-> Xylose  (cytosol)

408. fatty-acid--CoA ligase (Iso-C16:1), EC 6.2.1.3
   ATP + CoA + Fatty acid (Iso-C16:1) -> PPi + AMP + Iso-C16:1 CoA  (cytosol)

409. fatty-acid--CoA ligase (anteiso-C17:1), EC 6.2.1.3
   ATP + CoA + Fatty acid (Anteiso-C17:1) -> PPi + AMP + Anteiso-C17:1 CoA  (cytosol)

410. fatty-acid--CoA ligase (Iso-C17:1), EC 6.2.1.3
   ATP + CoA + Fatty acid (Iso-C17:1) -> PPi + AMP + Iso-C17:1 CoA  (cytosol)

411. dCMP deaminase (CMP), EC 3.5.4.12
   H2O + CMP + H+ -> NH3 + UMP  (cytosol)

412. NAD kinase (GTP), EC 2.7.1.23
   NAD + GTP -> NADP + GDP  (cytosol)

413. NAD kinase (dGTP), EC 2.7.1.23
   NAD + dGTP -> NADP + dGDP  (cytosol)

414. NAD kinase (dTTP), EC 2.7.1.23
   NAD + TTP -> NADP + dTDP  (cytosol)

415. cob(I)alamin adenosyltransferase, EC 2.5.1.17
   H2O + ATP + Cbl <-> Phosphate + PPi + Calomide  (cytosol)

416. CDP-glycerol:poly(glycerophosphate) glycerophosphotransferase, EC 2.7.8.12
   45 CDPglycerol + N-Acetyl-beta-D-mannosaminyl-1,4-N-acetyl-D- glucosaminyldiphosphoundecaprenol -> 45 CMP + Prenol-45n teichoic acid  (cytosol)

417. Poly(glycerol-phosphate) alpha-glucosyltransferase, EC 2.4.1.52
   45 UDP-glucose + Prenol-45n teichoic acid -> 45 UDP + Prenol-45n teichoic acid-glucose substituted  (cytosol)

418. isoheptadecanoyl-phosphatidylserine decarboxylase, EC 4.1.1.65
   CO2 + Diisoheptadecanoylphosphatidylethanolamine -> 2 H+ + Diisoheptadecanoylphosphatidylserine  (cytosol)

419. anteisoheptadecanoyl-phosphatidylserine decarboxylase, EC 4.1.1.65
   CO2 + Dianteisoheptadecanoylphosphatidylethanolamine -> 2 H+ + Dianteisoheptadecanoylphosphatidylserine  (cytosol)

420. isotetradecanoyl-phosphatidylserine decarboxylase, EC 4.1.1.65
   CO2 + Diisotetradecanoylphosphatidylethanolamine -> 2 H+ + Diisotetradecanoylphosphatidylserine  (cytosol)

421. isopentadecanoyl-phosphatidylserine decarboxylase, EC 4.1.1.65
   CO2 + Diisopentadecanoylphosphatidylethanolamine -> 2 H+ + Diisopentadecanoylphosphatidylserine  (cytosol)

422. anteisopentadecanoyl-phosphatidylserine decarboxylase, EC 4.1.1.65
   CO2 + Dianteisopentadecanoylphosphatidylethanolamine -> 2 H+ + Dianteisopentadecanoylphosphatidylserine  (cytosol)

423. isohexadecanoyl-phosphatidylserine decarboxylase, EC 4.1.1.65
   CO2 + Diisohexadecanoylphosphatidylethanolamine -> 2 H+ + Diisohexadecanoylphosphatidylserine  (cytosol)

424. isoheptadecanoyl-Diacylglycerol kinase, EC 2.7.1.107
   ATP + 1,2-Diisoheptadecanoyl-sn-glycerol -> ADP + 1,2-diisoheptadecanoyl-sn-glycerol 3-phosphate  (cytosol)

425. anteisoheptadecanoyl-Diacylglycerol kinase, EC 2.7.1.107
   ATP + 1,2-Dianteisoheptadecanoyl-sn-glycerol -> ADP + 1,2-dianteisoheptadecanoyl-sn-glycerol 3-phosphate  (cytosol)

426. isotetradecanoyl-Diacylglycerol kinase, EC 2.7.1.107
   ATP + 1,2-Diisotetradecanoyl-sn-glycerol -> ADP + 1,2-diisotetradecanoyl-sn-glycerol 3-phosphate  (cytosol)

427. isopentadecanoyl-Diacylglycerol kinase, EC 2.7.1.107
   ATP + 1,2-Diisopentadecanoyl-sn-glycerol -> ADP + 1,2-diisopentadecanoyl-sn-glycerol 3-phosphate  (cytosol)

428. anteisopentadecanoyl-Diacylglycerol kinase, EC 2.7.1.107
   ATP + 1,2-Dianteisopentadecanoyl-sn-glycerol -> ADP + 1,2-dianteisopentadecanoyl-sn-glycerol 3-phosphate  (cytosol)

429. isohexadecanoyl-Diacylglycerol kinase, EC 2.7.1.107
   ATP + 1,2-Diisohexadecanoyl-sn-glycerol -> ADP + 1,2-diisohexadecanoyl-sn-glycerol 3-phosphate  (cytosol)

430. palmitoyl-lipoteichoic acid synthesis (n=24), linked, unsubstituted, EC 2.7.8.12
   24 CDPglycerol + Diglucosyl-1,2 dipalmitoylglycerol -> 24 CMP + Palmitoyllipoteichoic acid (n=24), linked, unsubstituted  (cytosol)

431. palmitoyl-lipoteichoic acid synthesis (n=24), linked, glucose substituted, EC 2.4.1.52
   24 UDP-glucose + Palmitoyllipoteichoic acid (n=24), linked, unsubstituted -> 24 UDP + Palmitoyllipoteichoic acid (n=24), linked, glucose substituted  (cytosol)

432. myristoyl-lipoteichoic acid synthesis (n=24), linked, unsubstituted, EC 2.7.8.12
   24 CDPglycerol + Diglucosyl-1,2 dimyristoylglycerol -> 24 CMP + Myristoyllipoteichoic acid (n=24), linked, unsubstituted  (cytosol)

433. myristoyl-lipoteichoic acid synthesis (n=24), linked, glucose substituted, EC 2.4.1.52
   24 UDP-glucose + Myristoyllipoteichoic acid (n=24), linked, unsubstituted -> 24 UDP + Myristoyllipoteichoic acid (n=24), linked, glucose substituted  (cytosol)

434. stearoyl-lipoteichoic acid synthesis (n=24), linked, unsubstituted, EC 2.7.8.12
   24 CDPglycerol + Diglucosyl-1,2 distearoylglycerol -> 24 CMP + Stearoyllipoteichoic acid (n=24), linked, unsubstituted  (cytosol)

435. stearoyl-lipoteichoic acid synthesis (n=24), linked, glucose substituted, EC 2.4.1.52
   24 UDP-glucose + Stearoyllipoteichoic acid (n=24), linked, unsubstituted -> 24 UDP + Stearoyllipoteichoic acid (n=24), linked, glucose substituted  (cytosol)

436. isoheptadecanoyl-lipoteichoic acid synthesis (n=24), linked, unsubstituted, EC 2.7.8.12
   24 CDPglycerol + Diglucosyl-1,2 diisoheptadecanoylglycerol -> 24 CMP + Isoheptadecanoyllipoteichoic acid (n=24), linked, unsubstituted  (cytosol)

437. isoheptadecanoyl-lipoteichoic acid synthesis (n=24), linked, glucose substituted, EC 2.4.1.52
   24 UDP-glucose + Isoheptadecanoyllipoteichoic acid (n=24), linked, unsubstituted -> 24 UDP + Isoheptadecanoyllipoteichoic acid (n=24), linked, glucose substituted  (cytosol)

438. anteisoheptadecanoyl-lipoteichoic acid synthesis (n=24), linked, unsubstituted, EC 2.7.8.12
   24 CDPglycerol + Diglucosyl-1,2 dianteisoheptadecanoylglycerol -> 24 CMP + Anteisoheptadecanoyllipoteichoic acid (n=24), linked, unsubstituted  (cytosol)

439. anteisoheptadecanoyl-lipoteichoic acid synthesis (n=24), linked, glucose substituted, EC 2.4.1.52
   24 UDP-glucose + Anteisoheptadecanoyllipoteichoic acid (n=24), linked, unsubstituted -> 24 UDP + Anteisoheptadecanoyllipoteichoic acid (n=24), linked, glucose substituted  (cytosol)

440. isotetradecanoyl-lipoteichoic acid synthesis (n=24), linked, unsubstituted, EC 2.7.8.12
   24 CDPglycerol + Diglucosyl-1,2 diisotetradecanoylglycerol -> 24 CMP + Isotetradecanoyllipoteichoic acid (n=24), linked, unsubstituted  (cytosol)

441. isotetradecanoyl-lipoteichoic acid synthesis (n=24), linked, glucose substituted, EC 2.4.1.52
   24 UDP-glucose + Isotetradecanoyllipoteichoic acid (n=24), linked, unsubstituted -> 24 UDP + Isotetradecanoyllipoteichoic acid (n=24), linked, glucose substituted  (cytosol)

442. isopentadecanoyl-lipoteichoic acid synthesis (n=24), linked, unsubstituted, EC 2.7.8.12
   24 CDPglycerol + Diglucosyl-1,2 diisopentadecanoylglycerol -> 24 CMP + Isopentadecanoyllipoteichoic acid (n=24), linked, unsubstituted  (cytosol)

443. isopentadecanoyl-lipoteichoic acid synthesis (n=24), linked, glucose substituted, EC 2.4.1.52
   24 UDP-glucose + Isopentadecanoyllipoteichoic acid (n=24), linked, unsubstituted -> 24 UDP + Isopentadecanoyllipoteichoic acid (n=24), linked, glucose substituted  (cytosol)

444. anteisopentadecanoyl-lipoteichoic acid synthesis (n=24), linked, unsubstituted, EC 2.7.8.12
   24 CDPglycerol + Diglucosyl-1,2 dianteisopentadecanoylglycerol -> 24 CMP + Anteisopentadecanoyllipoteichoic acid (n=24), linked, unsubstituted  (cytosol)

445. anteisopentadecanoyl-lipoteichoic acid synthesis (n=24), linked, glucose substituted, EC 2.4.1.52
   24 UDP-glucose + Anteisopentadecanoyllipoteichoic acid (n=24), linked, unsubstituted -> 24 UDP + Anteisopentadecanoyllipoteichoic acid (n=24), linked, glucose substituted  (cytosol)

446. isohexadecanoyl-lipoteichoic acid synthesis (n=24), linked, unsubstituted, EC 2.7.8.12
   24 CDPglycerol + Diglucosyl-1,2 diisohexadecanoylglycerol -> 24 CMP + Isohexadecanoyllipoteichoic acid (n=24), linked, unsubstituted  (cytosol)

447. isohexadecanoyl-lipoteichoic acid synthesis (n=24), linked, glucose substituted, EC 2.4.1.52
   24 UDP-glucose + Isohexadecanoyllipoteichoic acid (n=24), linked, unsubstituted -> 24 UDP + Isohexadecanoyllipoteichoic acid (n=24), linked, glucose substituted  (cytosol)

448. fatty-acid--CoA ligase (Iso-C14:0), EC 6.2.1.3
   ATP + CoA + H+ + fa1 -> PPi + AMP + Iso-C14:0 CoA  (cytosol)

449. fatty-acid--CoA ligase (anteiso-C15:0), EC 6.2.1.3
   ATP + CoA + H+ + fa4 -> PPi + AMP + Anteiso-C15:0 CoA  (cytosol)

450. fatty-acid--CoA ligase (Iso-C15:0), EC 6.2.1.3
   ATP + CoA + H+ + fa3 -> PPi + AMP + Iso-C15:0 CoA  (cytosol)

451. fatty-acid--CoA ligase (Iso-C16:0), EC 6.2.1.3
   ATP + CoA + H+ + fa6 -> PPi + AMP + Iso-C16:0 CoA  (cytosol)

452. fatty-acid--CoA ligase (anteiso-C17:0), EC 6.2.1.3
   ATP + CoA + H+ + fa12 -> PPi + AMP + Anteiso-C17:0 CoA  (cytosol)

453. fatty-acid--CoA ligase (Iso-C17:0), EC 6.2.1.3
   ATP + CoA + H+ + fa11 -> PPi + AMP + Iso-C17:0 CoA  (cytosol)

454. S-Adenosyl-L-methionine:tRNA (guanine-N1-)-methyltransferase, EC 2.1.1.31
   S-Adenosyl-L-methionine + tRNA guanine -> S-Adenosyl-homocysteine + H+ + tRNA containing N1-methylguanine  (cytosol)

455. S-Adenosyl-L-methionine:tRNA (guanine-N7-)-methyltransferase, EC 2.1.1.33
   S-Adenosyl-L-methionine + tRNA guanine -> S-Adenosyl-homocysteine + tRNA containing N7-methylguanine  (cytosol)

456. rxn11599, EC 3.5.2.6
   H2O + Penicillin G -> H+ + Benzylpenicilloic acid  (cytosol)

457. ferrochelatase
   Fe2+ + Protoporphyrin <-> Heme + 2 H+  (cytosol)

458. adenine phosphoribosyltransferase, EC 2.4.2.7
   PPi + AICAR <-> PRPP + C04051  (cytosol)

459. 3-Hydroxybutyryl-CoA-hydratase
   H2O + Crotonyl-CoA <-> 3-Hydroxybutyryl-CoA  (cytosol)

460. 3-Hydroxybutyryl-CoA-reductase
   NAD + 3-Hydroxybutyryl-CoA <-> NADH + H+ + Acetoacetyl-CoA  (cytosol)

461. ferredoxin-NADP reductase, EC 1.18.1.2
   NADP + H+ + ferrodoxin (reduced form 4:2) <-> NADPH + ferrodoxin (oxidized form 4:2)  (cytosol)

462. proline oxidase, EC 1.5.1.2
   L-Proline + Ubiquinone-8 -> H+ + 1-Pyrroline-5-carboxylate + Ubiquinol-8  (cytosol)

463. Spermidine dehydrogenase
   4-Aminobutanal + 1,3-Propanediamine + FADH2 -> H2O + FAD + Spermidine  (cytosol)

464. Peptidoglycan subunit synthesis
   2 Undecaprenyl-diphospho-N-acetylmuramoyl--N-acetylglucosamine-L-ala-D-glu-meso-2-6-diaminopimeloyl-D-ala-D-ala -> 2 H+ + 2 Bactoprenyl diphosphate + two linked disacharide pentapeptide murein units (uncrosslinked, middle of chain)  (cytosol)

465. ATP:N-acetyl-D-hexosamine 1-phosphotransferase, EC 2.7.1.162
   ATP + N-Acetyl-D-hexosamine <-> ADP + N-Acetyl-alpha-D-hexosamine 1-phosphate  (cytosol)

466. [enzyme]-S-sulfanylcysteine:tRNA-uridine sulfurtransferase(ATP-hydrolysing), EC 2.8.1.4
   ATP + tRNA uridine + C15812 <-> PPi + AMP + C15811 + tRNA containing s2U  (cytosol)

467. ATP:[protein]-L-tyrosine O-phosphotransferase (receptor-type), EC 2.7.10.1, 2.7.10.2, 2.7.12.1, 2.7.12.2
   ATP + Protein tyrosine -> ADP + Protein tyrosine phosphate  (cytosol)

468. Protein-tyrosine-phosphate phosphohydrolase, EC 3.1.3.48
   H2O + Protein tyrosine phosphate -> Phosphate + H+ + Protein tyrosine  (cytosol)